# L-Threonine Degradation to Methylglyoxal (SMP0501903)

Organism: Escherichia coli S88
Category: Metabolite Pathway / Metabolic
Propagated by homology from SMP0002118

## Summary
L-threonine is degrade into methylglyoxal (pyruvaldehyde) by first reacting with a NDA dependent threonine dehydrogenase resulting in the release of a hydrogen ion, an NADH and a 2-amino-3-oxobutanoate. The latter compound reacts spontaneously with a hydrogen ion resulting in the release of a carbon dioxide and a aminoacetone. The aminoacetone in turn reacts with an oxygen and a water molecule through an aminoacetone oxidase resulting in the release of a hydrogen peroxide, ammonium and a methylglyoxal which can then be incorporated in the methylglyoxal degradation pathways.

## Compounds and other labels in the diagram
Aminoacetone; Ammonium; Copper; L-2-Amino-3-oxobutanoic acid; L-Threonine; NADH; NAD  H+; Pyruvaldehyde; Topaquinone; Zinc (II) ion

## Reactions among these elements
1. L-2-Amino-3-oxobutanoic acid + Hydrogen Ion => Carbon dioxide + Aminoacetone

## References
PMID 2647748, PMID 8041620, PMID 9278503, PMID 8591028, PMID 8647101, PMID 9097039